L-isoleucine biosynthesis in Paraburkholderia steynii

Class: Amino-acid biosynthesis. Proteins placed by automatic annotation (unreviewed entries).

Sub-pathway: 2-oxobutanoate from L-threonine
Step 1 of 1: threonine ammonia-lyase (EC 4.3.1.19). Genes: ilvA (BZM27_30365, A0A4R0XI52), ilvA (SAMN04487926_10524, A0A7Z7B3W8)
  L-threonine = 2-oxobutanoate + NH4(+) [RHEA:22108]

Sub-pathway: L-isoleucine from 2-oxobutanoate
Step 1 of 4: acetolactate synthase (EC 2.2.1.6). Genes: BZM27_46125 (A0A4R0X146), BZM27_46130 (A0A4R0XA24), BZM27_00095 (A0A4R0XIH4), SAMN04487926_11675 (A0A7Z7BBL9)
  2 pyruvate + H(+) = (2S)-2-acetolactate + CO2 [RHEA:25249]
Step 2 of 4: ketol-acid reductoisomerase (NADP(+)) (EC 1.1.1.86); ketol-acid reductoisomerase [NAD(P)(+)] (EC 1.1.1.383). Genes: ilvC (BZM27_46135, A0A4R0X1Q7)
  (2R)-2,3-dihydroxy-3-methylbutanoate + NADP(+) = (2S)-2-acetolactate + NADPH + H(+) [RHEA:22068]
  (2R,3R)-2,3-dihydroxy-3-methylpentanoate + NADP(+) = (S)-2-ethyl-2-hydroxy-3-oxobutanoate + NADPH + H(+) [RHEA:13493]
Step 3 of 4: dihydroxy-acid dehydratase (EC 4.2.1.9). Genes: ilvD (SAMN04487926_104416, A0A7Z7B3R7)
  (2R)-2,3-dihydroxy-3-methylbutanoate = 3-methyl-2-oxobutanoate + H2O [RHEA:24809]
  (2R,3R)-2,3-dihydroxy-3-methylpentanoate = (S)-3-methyl-2-oxopentanoate + H2O [RHEA:27694]
Step 3 of 4: dihydroxy-acid dehydratase (EC 4.2.1.9). Genes: ilvD (BZM27_32410, A0A4V2NGN7), ilvD (SAMN04487926_111166, A0A7Z7FJV3)
  (2R,3R)-2,3-dihydroxy-3-methylpentanoate = (S)-3-methyl-2-oxopentanoate + H2O [RHEA:27694]
  (2R)-2,3-dihydroxy-3-methylbutanoate = 3-methyl-2-oxobutanoate + H2O [RHEA:24809]
Step 4 of 4: branched-chain-amino-acid transaminase (EC 2.6.1.42). Genes: ilvE (BZM27_11815, A0A4R0XK93)
  L-valine + 2-oxoglutarate = 3-methyl-2-oxobutanoate + L-glutamate [RHEA:24813]
  L-isoleucine + 2-oxoglutarate = (S)-3-methyl-2-oxopentanoate + L-glutamate [RHEA:24801]
  L-leucine + 2-oxoglutarate = 4-methyl-2-oxopentanoate + L-glutamate [RHEA:18321]

Not placed at a step:
Other members. Genes: ilvC (SAMN04487926_14311, A0A7Z7BIK2), ilvE (SAMN04487926_13212, A0A7Z7FL20), SAMN04487926_1439 (A0A7Z7FMV1), SAMN04487926_14310 (A0A7Z7FPX7)
